# beta-Lactam resistance - Streptomyces aquilus
KEGG pathway saqu01501
Organism: Streptomyces aquilus (Prokaryotes > Bacteria > Actinomycetota > Streptomyces)
Derived from the reference map by orthology, which does not show that the pathway is active here.
Class: Human Diseases > Drug resistance: antimicrobial

Interactions and regulation (reference wiring, genes placed by orthology):
  Key: -> activation, -| inhibition, => induced expression, =| repressed expression, --- binding, -+- dissociation, ..> indirect effect, -/- lost interaction, ... state change.
  bla -| beta-Lactam antibiotics
  beta-Lactam antibiotics -| EJC51_31195 [mrcA]; mrdA; EJC51_14070 [ftsI]
  beta-Lactam antibiotics -> EJC51_25345 [oppA] group (EJC51_25345 [oppA], EJC51_31565 [oppA], EJC51_31570 [oppB], EJC51_31575 [oppC], EJC51_31580 [oppD], EJC51_31585 [oppF]) (indirect effect)
  EJC51_25345 [oppA] group -> EJC51_19045 [nagZ]/EJC51_32215 [nagZ]/EJC51_36175 [nagZ] (indirect effect)

Genes:
  EJC51_19045: glycoside hydrolase family 3 protein [K01207; EC 3.2.1.52]
  EJC51_32215: glycoside hydrolase family 3 protein [K01207; EC 3.2.1.52]
  EJC51_36175: glycoside hydrolase family 3 protein [K01207; EC 3.2.1.52]
  EJC51_14070: penicillin-binding protein 2 [K03587; EC 3.4.16.4]
  EJC51_31195: penicillin-binding protein [K05366; EC 2.4.99.28, 3.4.16.4]
  mrdA (EJC51_17195): penicillin-binding protein 2 [K05515; EC 3.4.16.4]
  EJC51_31585: dipeptide ABC transporter ATP-binding protein [K10823]
  EJC51_25345: ABC transporter substrate-binding protein [K15580]
  EJC51_31565: ABC transporter substrate-binding protein [K15580]
  EJC51_31570: ABC transporter permease [K15581]
  EJC51_31575: ABC transporter permease [K15582]
  EJC51_31580: ABC transporter ATP-binding protein [K15583]
  bla (EJC51_16570): class A beta-lactamase [K17836; EC 3.5.2.6]
